Tricarboxylic acid cycle in Candidozyma haemuli

Class: Carbohydrate metabolism. Proteins placed by automatic annotation (unreviewed entries).

Sub-pathway: succinate from succinyl-CoA (ligase route)
Step 1 of 1: succinate--CoA ligase (ADP-forming) (EC 6.2.1.5). Genes: CXQ85_001272 (A0A2V1AM55), CXQ85_000491 (A0A2V1ATV0)
  succinate + ATP + CoA = succinyl-CoA + ADP + phosphate [RHEA:17661]

Sub-pathway: fumarate from succinate (eukaryal route)
Step 1 of 1: succinate dehydrogenase (EC 1.3.5.1). Genes: CXQ85_001364 (A0A2V1AMF0), CXQ85_002056 (A0A2V1ATK7)
  a quinone + succinate = fumarate + a quinol [RHEA:40523]
